7998 (GEMsforTrophicLevels): Transport reactions (part 1 of 20)
Organism: Ictalurus punctatus
3897 reactions and 695 genes.

- glucosyl-(alpha-D-mannosyl)6-beta-D-mannosyl-diacetylchitobiosyl-L-asparagine (protein) [endoplasmic reticulum] -> glucosyl-(alpha-D-mannosyl)6-beta-D-mannosyl-diacetylchitobiosyl-L-asparagine (protein) [Golgi apparatus]. HMR_7294, no gene assigned.
- (alpha-D-Glucosyl)3-(alpha-D-mannosyl)8-beta-D-mannosyl-diacetylchitobiosyl-L-asparagine (protein) [endoplasmic reticulum] -> (alpha-D-Glucosyl)3-(alpha-D-mannosyl)8-beta-D-mannosyl-diacetylchitobiosyl-L-asparagine (protein) [Golgi apparatus]. HMR_7295, no gene assigned.
- (alpha-D-Glucosyl)2-(alpha-D-mannosyl)8-beta-D-mannosyl-diacetylchitobiosyl-L-asparagine (protein) [endoplasmic reticulum] -> (alpha-D-Glucosyl)2-(alpha-D-mannosyl)8-beta-D-mannosyl-diacetylchitobiosyl-L-asparagine (protein) [Golgi apparatus]. HMR_7296, no gene assigned.
- (alpha-D-Glucosyl)-(alpha-D-mannosyl)8-beta-D-mannosyl-diacetylchitobiosyl-L-asparagine (protein) [endoplasmic reticulum] -> (alpha-D-Glucosyl)-(alpha-D-mannosyl)8-beta-D-mannosyl-diacetylchitobiosyl-L-asparagine (protein) [Golgi apparatus]. HMR_7297, no gene assigned.
- glucosyl-(alpha-D-mannosyl)7-beta-D-mannosyl-diacetylchitobiosyl-L-asparagine, isoform B (protein) [endoplasmic reticulum] -> glucosyl-(alpha-D-mannosyl)7-beta-D-mannosyl-diacetylchitobiosyl-L-asparagine, isoform B (protein) [Golgi apparatus]. HMR_7298, no gene assigned.
- glucosyl-(alpha-D-mannosyl)7-beta-D-mannosyl-diacetylchitobiosyl-L-asparagine, isoform C (protein) [endoplasmic reticulum] -> glucosyl-(alpha-D-mannosyl)7-beta-D-mannosyl-diacetylchitobiosyl-L-asparagine, isoform C (protein) [Golgi apparatus]. HMR_7299, no gene assigned.
- (alpha-D-mannosyl)7-beta-D-mannosyl-diacetylchitobiosyl-L-asparagine, isoform B (protein) [endoplasmic reticulum] -> (alpha-D-mannosyl)7-beta-D-mannosyl-diacetylchitobiosyl-L-asparagine, isoform B (protein) [Golgi apparatus]. HMR_7300, no gene assigned.
- (4Z,7Z,10Z,13Z,16Z,19Z)-docosahexaenoyl-CoA [cytosol] <-> (4Z,7Z,10Z,13Z,16Z,19Z)-docosahexaenoyl-CoA [peroxisome]. HMR_2514, no gene assigned.
- (4Z,7Z,10Z,13Z,16Z)-docosapentaenoyl-CoA [cytosol] <-> (4Z,7Z,10Z,13Z,16Z)-docosapentaenoyl-CoA [peroxisome]. HMR_2412, no gene assigned.
- acetyl-CoA [cytosol] <-> acetyl-CoA [peroxisome]. HMR 3106, no gene assigned.
- phytanoyl-CoA [cytosol] <-> phytanoyl-CoA [peroxisome]. HMR_3481, encoded by ENSIPUG00000002702 or ENSIPUG00000011074.
- 4(R),8-dimethyl-nonanoyl-CoA [cytosol] <-> 4(R),8-dimethyl-nonanoyl-CoA [peroxisome]. HMR_3517, no gene assigned.
- 3alpha,7alpha,12alpha-trihydroxy-5beta-cholestanate [cytosol] + ATP [cytosol] + H2O [cytosol] -> 3alpha,7alpha,12alpha-trihydroxy-5beta-cholestanate [peroxisome] + ADP [cytosol] + H+ [cytosol] + Pi [cytosol]. HMR_1622, encoded by ENSIPUG00000011349 or ENSIPUG00000016198. PMID 17173541.
- 3alpha,7alpha,12alpha-trihydroxy-5beta-cholestanate [cytosol] <-> 3alpha,7alpha,12alpha-trihydroxy-5beta-cholestanate [peroxisome]. HMR 1623, no gene assigned.
- 3alpha,7alpha,12alpha-trihydroxy-5beta-cholestanate [mitochondria] <-> 3alpha,7alpha,12alpha-trihydroxy-5beta-cholestanate [peroxisome]. Lipid, Flip-Flop Intracellular Transport (EC 2.3.1.21), no gene assigned. PMID 12840657.
- 25(R)THCA-CoA [cytosol] <-> 25(R)THCA-CoA [peroxisome]. 7Alpha-Hydroxycholest-4-En-3-One 12Alpha-Hydroxylase (EC 1.14.13.95), encoded by ENSIPUG00000006096 or ENSIPUG00000006105 or ENSIPUG00000006112 or ENSIPUG00000010416. PMID 12543708.
- 25(R)THCA-CoA [cytosol] <-> 25(R)THCA-CoA [mitochondria]. 7Alpha-Hydroxycholest-4-En-3-One 12Alpha-Hydroxylase (EC 1.14.13.95), encoded by ENSIPUG00000006096 or ENSIPUG00000006105 or ENSIPUG00000006112 or ENSIPUG00000010416. PMID 12543708.
- 25(R)THCA-CoA [cytosol] <-> 25(R)THCA-CoA [endoplasmic reticulum]. 7Alpha-Hydroxycholest-4-En-3-One 12Alpha-Hydroxylase (EC 1.14.13.95), encoded by ENSIPUG00000006096 or ENSIPUG00000006105 or ENSIPUG00000006112 or ENSIPUG00000010416. PMID 12543708.
- 25(R)THCA-CoA [endoplasmic reticulum] + ATP [endoplasmic reticulum] + H2O [endoplasmic reticulum] -> 25(R)THCA-CoA [peroxisome] + ADP [endoplasmic reticulum] + H+ [endoplasmic reticulum] + Pi [endoplasmic reticulum]. Postulated Transport Reaction, no gene assigned. PMID 12543708, 17034878.
- 5beta-cholestane-3alpha,7alpha-diol [cytosol] <-> 5beta-cholestane-3alpha,7alpha-diol [mitochondria]. HMR_1679, no gene assigned. PMID 12543708.
- 3alpha,7alpha-dihydroxy-5beta-cholestanate [cytosol] <-> 3alpha,7alpha-dihydroxy-5beta-cholestanate [mitochondria]. HMR_1694 (EC 2.3.1.176, 2.3.1.16), encoded by ENSIPUG00000001724 or ENSIPUG00000011849 or ENSIPUG00000013604 or ENSIPUG00000020272. PMID 12543708.
- 3alpha,7alpha-dihydroxy-5beta-cholestanate [mitochondria] <-> 3alpha,7alpha-dihydroxy-5beta-cholestanate [peroxisome]. Lipid, Flip-Flop Intracellular Transport (EC 4.1.1.34), no gene assigned. PMID 12840657.
- 3alpha,7alpha-dihydroxy-5beta-cholestanate [cytosol] <-> 3alpha,7alpha-dihydroxy-5beta-cholestanate [endoplasmic reticulum]. HMR_1695, no gene assigned. PMID 12543708.
- 3alpha,7alpha-dihydroxy-5beta-cholestanate [cytosol] + ATP [cytosol] + H2O [cytosol] -> 3alpha,7alpha-dihydroxy-5beta-cholestanate [peroxisome] + ADP [cytosol] + H+ [cytosol] + Pi [cytosol]. HMR_1696, encoded by ENSIPUG00000011349 or ENSIPUG00000016198. PMID 17173541.
- 25(R)DHCA-CoA [cytosol] <-> 25(R)DHCA-CoA [peroxisome]. HMR 1701, no gene assigned. PMID 12543708.
- 25(R)DHCA-CoA [endoplasmic reticulum] + 2 ATP [endoplasmic reticulum] + 2 H2O [endoplasmic reticulum] -> 25(R)DHCA-CoA [peroxisome] + 2 ADP [endoplasmic reticulum] + 2 H+ [endoplasmic reticulum] + 2 Pi [endoplasmic reticulum]. HMR_1702, no gene assigned. PMID 12543708, 17034878.
- chenodeoxycholoyl-CoA [cytosol] <-> chenodeoxycholoyl-CoA [peroxisome]. HMR_1717, no gene assigned. PMID 10884298, 6469982.
- chenodeoxycholoyl-CoA [cytosol] <-> chenodeoxycholoyl-CoA [endoplasmic reticulum]. HMR_1725, no gene assigned. PMID 10884298, 6469982.
- 5beta-cholestan-3alpha,7alpha,12alpha,24(S)-tetrol [cytosol] -> 5beta-cholestan-3alpha,7alpha,12alpha,24(S)-tetrol [mitochondria]. HMR 1744, no gene assigned. PMID 12543708.
- 5beta-cholestan-3alpha,7alpha,24(S)-triol [cytosol] -> 5beta-cholestan-3alpha,7alpha,24(S)-triol [mitochondria]. HMR 1745, no gene assigned. PMID 12543708.
- tetraHCA [mitochondria] -> tetraHCA [cytosol]. HMR 1752, no gene assigned. PMID 12543708.
- 3,7,24THCA [mitochondria] -> 3,7,24THCA [cytosol]. HMR 1753, no gene assigned. PMID 12543708.
- 25(R)TetraHCA-CoA [cytosol] -> 25(R)TetraHCA-CoA [peroxisome]. HMR 1758, no gene assigned. PMID 12543708.
- 3,7,24THCA-CoA [cytosol] -> 3,7,24THCA-CoA [peroxisome]. HMR 1759, no gene assigned. PMID 12543708.
- 27-hydroxycholesterol [cytosol] <-> 27-hydroxycholesterol [mitochondria]. HMR 1764, no gene assigned.
- 5beta-cholestane-3alpha,7alpha,12alpha,26-tetrol [cytosol] <-> 5beta-cholestane-3alpha,7alpha,12alpha,26-tetrol [mitochondria]. HMR_1772, no gene assigned. PMID 12543708.
- 5beta-cholestane-3alpha,7alpha,26-triol [cytosol] -> 5beta-cholestane-3alpha,7alpha,26-triol [mitochondria]. HMR_1774, no gene assigned. PMID 12543708.
- chenodiol [cytosol] <-> chenodiol [endoplasmic reticulum]. HMR_1854, no gene assigned. PMID 15975683.
- 2 ATP [peroxisome] + 2 H2O [peroxisome] + taurocholate [peroxisome] -> 2 ADP [peroxisome] + 2 H+ [peroxisome] + 2 Pi [peroxisome] + taurocholate [extracellular]. HMR_1857, no gene assigned. PMID 12663868, 14716480, 15209530, 15297262, 1599411, 17416343, 9068608.
- Na+ [extracellular] + taurocholate [extracellular] -> Na+ [cytosol] + taurocholate [cytosol]. HMR_1855, encoded by ENSIPUG00000019309 or ENSIPUG00000020200. PMID 6469982.
- taurocholate [extracellular] <-> taurocholate [cytosol]. Bile Acid Intracellular Transport (EC 6.2.1.5), no gene assigned.
- taurocholate [peroxisome] <-> taurocholate [cytosol]. Bile Acid Intracellular Transport (EC 3.2.1.26), no gene assigned.
- HCO3- [cytosol] + taurocholate [extracellular] -> HCO3- [extracellular] + taurocholate [cytosol]. HMR_1878, encoded by ENSIPUG00000010663.
- glutathionyl-leukotriene C4 [cytosol] + HCO3- [cytosol] + noradrenaline [extracellular] <-> glutathionyl-leukotriene C4 [extracellular] + HCO3- [extracellular] + noradrenaline [cytosol]. HMR_1898, encoded by ENSIPUG00000023696. PMID 14579113.
- glutathionyl-leukotriene C4 [cytosol] + HCO3- [cytosol] + serotonin [extracellular] <-> glutathionyl-leukotriene C4 [extracellular] + HCO3- [extracellular] + serotonin [cytosol]. HMR_1901, encoded by ENSIPUG00000023696. PMID 14579113.
- acetylcholine [extracellular] + glutathionyl-leukotriene C4 [cytosol] + HCO3- [cytosol] <-> acetylcholine [cytosol] + glutathionyl-leukotriene C4 [extracellular] + HCO3- [extracellular]. HMR_1904, encoded by ENSIPUG00000023696. PMID 14579113.
- acetylcholine [extracellular] + HCO3- [cytosol] + S-glutathionyl-2-4-dinitrobenzene [cytosol] <-> acetylcholine [cytosol] + HCO3- [extracellular] + S-glutathionyl-2-4-dinitrobenzene [extracellular]. HMR_1905, encoded by ENSIPUG00000023696. PMID 14579113.
- acetylcholine [extracellular] + HCO3- [cytosol] + S-glutathionyl-ethacrynic acid [cytosol] <-> acetylcholine [cytosol] + HCO3- [extracellular] + S-glutathionyl-ethacrynic acid [extracellular]. HMR_1906, encoded by ENSIPUG00000023696. PMID 14579113.
- acetylcholine [cytosol] <-> acetylcholine [extracellular]. HMR_6245, encoded by ENSIPUG00000019012 or ENSIPUG00000020774 or ENSIPUG00000021152. PMID 12883891.
- 3 acetylcholine [cytosol] + 2 ATP [cytosol] + 2 H2O [cytosol] -> 3 acetylcholine [extracellular] + 2 ADP [cytosol] + 2 H+ [cytosol] + 2 Pi [cytosol]. HMR_7681, encoded by ENSIPUG00000002152 or ENSIPUG00000024600.
- acetylcholine [cytosol] <-> acetylcholine [nucleus]. HMR_8363, no gene assigned.
- acetylcholine [cytosol] + ATP [cytosol] + H2O [cytosol] -> acetylcholine [extracellular] + ADP [cytosol] + H+ [cytosol] + Pi [cytosol]. Acetylcholine Secretion via Secretory Vesicle (ATP Driven), encoded by ENSIPUG00000002152 or ENSIPUG00000024600. PMID 12827358, 15383652.
- HCO3- [cytosol] + noradrenaline [extracellular] + S-glutathionyl-2-4-dinitrobenzene [cytosol] <-> HCO3- [extracellular] + noradrenaline [cytosol] + S-glutathionyl-2-4-dinitrobenzene [extracellular]. HMR_1899, encoded by ENSIPUG00000023696. PMID 14579113.
- HCO3- [cytosol] + noradrenaline [extracellular] + S-glutathionyl-ethacrynic acid [cytosol] <-> HCO3- [extracellular] + noradrenaline [cytosol] + S-glutathionyl-ethacrynic acid [extracellular]. HMR_1900, encoded by ENSIPUG00000023696. PMID 14579113.
- HCO3- [cytosol] + serotonin [extracellular] + S-glutathionyl-2-4-dinitrobenzene [cytosol] <-> HCO3- [extracellular] + serotonin [cytosol] + S-glutathionyl-2-4-dinitrobenzene [extracellular]. HMR_1902, encoded by ENSIPUG00000023696. PMID 14579113.
- HCO3- [cytosol] + serotonin [extracellular] + S-glutathionyl-ethacrynic acid [cytosol] <-> HCO3- [extracellular] + serotonin [cytosol] + S-glutathionyl-ethacrynic acid [extracellular]. HMR_1903, encoded by ENSIPUG00000023696. PMID 14579113.
- dopamine [extracellular] + glutathionyl-leukotriene C4 [cytosol] + HCO3- [cytosol] <-> dopamine [cytosol] + glutathionyl-leukotriene C4 [extracellular] + HCO3- [extracellular]. HMR_1907, encoded by ENSIPUG00000023696. PMID 14579113.
- dopamine [extracellular] + HCO3- [cytosol] + S-glutathionyl-2-4-dinitrobenzene [cytosol] <-> dopamine [cytosol] + HCO3- [extracellular] + S-glutathionyl-2-4-dinitrobenzene [extracellular]. HMR_1908, encoded by ENSIPUG00000023696. PMID 14579113.
- dopamine [extracellular] + HCO3- [cytosol] + S-glutathionyl-ethacrynic acid [cytosol] <-> dopamine [cytosol] + HCO3- [extracellular] + S-glutathionyl-ethacrynic acid [extracellular]. HMR_1909, encoded by ENSIPUG00000023696. PMID 14579113.
- dopamine [cytosol] <-> dopamine [extracellular]. HMR_6732, encoded by ENSIPUG00000017239 or ENSIPUG00000019012 or ENSIPUG00000020774 or ENSIPUG00000021152. PMID 12883891.
- dopamine [extracellular] + 2 Na+ [extracellular] -> dopamine [cytosol] + 2 Na+ [cytosol]. HMR_6733, encoded by ENSIPUG00000000089 or ENSIPUG00000017028.
- 2 ATP [cytosol] + 3 dopamine [cytosol] + 2 H2O [cytosol] -> 2 ADP [cytosol] + 3 dopamine [extracellular] + 2 H+ [cytosol] + 2 Pi [cytosol]. HMR_7636, encoded by ENSIPUG00000005813 or ENSIPUG00000012691.
- dopamine [extracellular] + Na+ [extracellular] -> dopamine [cytosol] + Na+ [cytosol]. HMR 9614, encoded by ENSIPUG00000000089.
- dopamine [cytosol] + H+ [inner mitochondria] -> dopamine [mitochondria] + H+ [mitochondria]. HMR_7760, encoded by ENSIPUG00000017239.
- dopamine [cytosol] <-> dopamine [Golgi apparatus]. HMR_7761, encoded by ENSIPUG00000017239.
- ATP [cytosol] + dopamine [cytosol] + H2O [cytosol] -> ADP [cytosol] + dopamine [extracellular] + H+ [cytosol] + Pi [cytosol]. Secretion of Dopamine via Secretory Vesicle (ATP Driven) (EC 2.1.1.6), encoded by ENSIPUG00000005813 or ENSIPUG00000012691. PMID 12827358, 15383652.
- dopamine [extracellular] + H+ [extracellular] <-> dopamine [cytosol] + H+ [cytosol]. Dopa Transport by Ent4, encoded by ENSIPUG00000017239.
- arachidonate [extracellular] + GSH [cytosol] + HCO3- [cytosol] <-> arachidonate [cytosol] + GSH [extracellular] + HCO3- [extracellular]. HMR_6218, encoded by ENSIPUG00000014975. PMID 11076394, 11076396, 14579113.
- arachidonate [cytosol] + ATP [cytosol] + H2O [cytosol] -> ADP [cytosol] + arachidonate [extracellular] + H+ [cytosol] + Pi [cytosol]. HMR_0411, encoded by ENSIPUG00000006410 or ENSIPUG00000017069. PMID 16858612.
- 0.0001 (10Z)-heptadecenoic acid + 0.0023 (11Z,14Z)-eicosadienoic acid + 0.0003 (11Z,14Z,17Z)-eicosatrienoic acid + 0.0002 (13Z)-eicosenoic acid + 0.003 (13Z)-octadecenoic acid + 0.0001 (13Z,16Z)-docosadienoic acid + 0.0001 (4Z,7Z,10Z,13Z,16Z)-DPA + 0.0001 (6Z,9Z)-octadecadienoic acid + 0.0001 (6Z,9Z,12Z,15Z,18Z)-TPA + 0.0001 (6Z,9Z,12Z,15Z,18Z,21Z)-THA + 0.0001 (7Z)-octadecenoic acid + 0.0004 (7Z)-tetradecenoic acid + 0.0023 (9E)-tetradecenoic acid + 0.0001 (9Z,12Z,15Z,18Z)-TTA + 0.0001 (9Z,12Z,15Z,18Z,21Z)-TPA + 0.0001 10,13,16,19-docosatetraenoic acid + 0.0001 10,13,16-docosatriynoic acid + 0.0001 12,15,18,21-tetracosatetraenoic acid + 0.0001 13,16,19-docosatrienoic acid + 0.0045 7-palmitoleic acid + 0.0002 8,11-eicosadienoic acid + 0.001 9-eicosenoic acid + 0.0037 9-heptadecylenic acid + 0.0008 adrenic acid + 0.0051 arachidonate + 0.0002 behenic acid + 0.0001 cerotic acid + 0.0001 cis-cetoleic acid + 0.0002 cis-erucic acid + 0.0046 cis-gondoic acid + 0.0204 cis-vaccenic acid + 0.0012 DHA + 0.0021 dihomo-gamma-linolenate + 0.0009 DPA + 0.0009 eicosanoate + 0.0001 elaidate + 0.0009 EPA + 0.0005 gamma-linolenate + 0.0001 henicosanoic acid + 0.0061 lauric acid + 0.0001 lignocerate + 0.1573 linoleate + 0.0073 linolenate + 0.0001 margaric acid + 0.0001 mead acid + 0.035 myristic acid + 0.0001 nervonic acid + 0.0001 nonadecylic acid + 0.383 oleate + 0.0004 omega-3-arachidonic acid + 0.2478 palmitate + 0.0395 palmitolate + 0.0039 pentadecylic acid + 0.0001 physeteric acid + 0.0613 stearate + 0.0001 stearidonic acid + 0.0001 tricosanoic acid + 0.0001 tridecylic acid + 0.0001 ximenic acid -> NEFA blood pool out in the extracellular. HMR 0016, no gene assigned.
- arachidonate [extracellular] -> arachidonate [cytosol]. HMR_0408, encoded by ENSIPUG00000000053 or ENSIPUG00000001370 or ENSIPUG00000003359 or ENSIPUG00000003380 or ENSIPUG00000004406 or ENSIPUG00000005561 or ENSIPUG00000006790 or ENSIPUG00000009571 or ENSIPUG00000012439 or ENSIPUG00000018144 or ENSIPUG00000020449 or ENSIPUG00000020525 or ENSIPUG00000022325 or ENSIPUG00000023125 or ENSIPUG00000024061 or ENSIPUG00000024330 or ENSIPUG00000025055. PMID 12883891, 12856180, 11023036, 1554704, 18021224, 4553030, 793184, 8725559, 8781017, 12739169.
- arachidonate [cytosol] <-> arachidonate [nucleus]. HMR 0984, no gene assigned.
- arachidonate [cytosol] <-> arachidonate [endoplasmic reticulum]. Intracellular Transport, no gene assigned.
- arachidonate [cytosol] + L-carnitine [endoplasmic reticulum] <-> arachidonate [endoplasmic reticulum] + L-carnitine [cytosol]. Utilized Transport, no gene assigned. PMID 17466261.
- L-carnitine [cytosol] <-> L-carnitine [extracellular]. HMR_8676, encoded by ENSIPUG00000019012 or ENSIPUG00000021152.
- L-carnitine [extracellular] + Na+ [extracellular] -> L-carnitine [cytosol] + Na+ [cytosol]. HMR_8677, encoded by ENSIPUG00000006700 or ENSIPUG00000019012 or ENSIPUG00000021152.
- butyryl-CoA [mitochondria] + L-carnitine [cytosol] <-> butyryl-CoA [cytosol] + L-carnitine [mitochondria]. HMR_0158, encoded by ENSIPUG00000000207 or ENSIPUG00000000215 or ENSIPUG00000000221 or ENSIPUG00000000226 or ENSIPUG00000001346 or ENSIPUG00000003619 or ENSIPUG00000004766 or ENSIPUG00000005567 or ENSIPUG00000005668 or ENSIPUG00000006923 or ENSIPUG00000007146 or ENSIPUG00000007467 or ENSIPUG00000009900 or ENSIPUG00000010294 or ENSIPUG00000015034 or ENSIPUG00000015710 or ENSIPUG00000017688 or ENSIPUG00000018019 or ENSIPUG00000020311 or ENSIPUG00000021173 or ENSIPUG00000021660 or ENSIPUG00000021893 or ENSIPUG00000023454. PMID 14598172, 6361812, 8132483.
- butyryl-CoA [cytosol] -> butyryl-CoA [mitochondria]. HMR_0157, no gene assigned.
- L-carnitine [mitochondria] + palmitolate [cytosol] <-> L-carnitine [cytosol] + palmitolate [mitochondria]. Transport of Hexadecenoate (N-C16:1) via Carnitine Antiport, Mitochondrial (EC 2.7.1.91), no gene assigned. PMID 22041191.
- L-carnitine [cytosol] -> L-carnitine [mitochondria]. HMR_2590, encoded by ENSIPUG00000018345 or ENSIPUG00000019012 or ENSIPUG00000021152. PMID 10460205, 1296165, 16288981, 17466261, 2199597, 6219439, 6361812, 8353366.
- L-carnitine [cytosol] <-> L-carnitine [peroxisome]. HMR_3026, encoded by ENSIPUG00000019012 or ENSIPUG00000021152. PMID 10460205, 1296165, 16288981, 17466261, 2199597, 6219439, 6361812, 8353366.
- L-carnitine [cytosol] + L-palmitoylcarnitine [peroxisome] <-> L-carnitine [peroxisome] + L-palmitoylcarnitine [cytosol]. Facilitated Diffusion, no gene assigned. PMID 14598172, 1735445, 18406340, 1988962, 2351134, 2355017, 6361812, 7892212, 8132483.
- butyryl-CoA + L-carnitine <-> CoA + O-butanoylcarnitine in the peroxisome. Esterification of Butyrylcoa to Butyrylcarnitine for Transport, encoded by ENSIPUG00000022846. PMID 11356164.
- O-butanoylcarnitine [peroxisome] <-> O-butanoylcarnitine [cytosol]. Transport of Bytyrylcarnitine from Peroxisomes, encoded by ENSIPUG00000018345.
- O-butanoylcarnitine [cytosol] <-> O-butanoylcarnitine [mitochondria]. Transport of Bytyrylcarnitine into Mitochondrial Matrix, encoded by ENSIPUG00000018345.
- O-butanoylcarnitine [extracellular] <-> O-butanoylcarnitine [cytosol]. Transport of Butyryl Carnitine, no gene assigned.
- hexanoyl-CoA + L-carnitine <-> CoA + Hexanoyl Carnitine in the peroxisome. Esterification of Of Hexanoylcoa for Transport into Cytosol, encoded by ENSIPUG00000022846.
- Hexanoyl Carnitine [peroxisome] <-> Hexanoyl Carnitine [cytosol]. Transport of Hexanoylcarnitine into Cytosol, encoded by ENSIPUG00000018345.
- Hexanoyl Carnitine [extracellular] <-> Hexanoyl Carnitine [cytosol]. Transport of Hexanoyl Carnitine, no gene assigned.
- L-palmitoylcarnitine [cytosol] + Na+ [cytosol] -> Na+ [extracellular] + L-palmitoylcarnitine [extracellular]. Transport of L-Palmitoylcarnitine, encoded by ENSIPUG00000019012 or ENSIPUG00000021152.
- L-palmitoylcarnitine [extracellular] <-> L-palmitoylcarnitine [cytosol]. Transport of L-Palmitoylcarnitine, no gene assigned.
- L-carnitine [cytosol] <-> L-carnitine [endoplasmic reticulum]. HMR_2777, encoded by ENSIPUG00000019012 or ENSIPUG00000021152. PMID 10460205, 1296165, 16288981, 17466261, 2199597, 6219439, 6361812, 8353366.
- L-carnitine [endoplasmic reticulum] + palmitate [cytosol] <-> L-carnitine [cytosol] + palmitate [endoplasmic reticulum]. Utilized Transport, no gene assigned. PMID 17466261.
- H+ [extracellular] + L-carnitine [cytosol] -> H+ [cytosol] + L-carnitine [extracellular]. L-Carnitine Outward Transport (H+ Antiport), encoded by ENSIPUG00000019012 or ENSIPUG00000021152. PMID 12883891.
- L-carnitine [extracellular] + palmitolate [cytosol] <-> L-carnitine [cytosol] + palmitolate [extracellular]. Transport of Hexadecenoate (N-C16:1) via Carnitine Antiport (EC 2.7.8.27), no gene assigned. PMID 22041191.
- L-carnitine [cytosol] + linoleic-carnitine [peroxisome] -> L-carnitine [peroxisome] + linoleic-carnitine [cytosol]. Facilitated Diffusion, no gene assigned. PMID 14598172, 1735445, 18406340, 1988962, 2351134, 2355017, 6361812, 7892212, 8132483.
- linoleic-carnitine [cytosol] + Na+ [cytosol] <-> Na+ [extracellular] + linoleic-carnitine [extracellular]. Transport of Linoleyl Carnitine, Sodium Symport (EC 3.1.1.4), no gene assigned.
- linoleic-carnitine [cytosol] <-> linoleic-carnitine [extracellular]. Transport of Linoleyl Carnitine, Diffusion, no gene assigned.
- linoleic-carnitine [extracellular] <-> linoleic-carnitine [cytosol]. Transport of Linoleyl Carnitine, no gene assigned.
- L-carnitine [cytosol] + arachidonyl-carnitine [peroxisome] -> arachidonyl-carnitine [cytosol] + L-carnitine [peroxisome]. Facilitated Diffusion, no gene assigned. PMID 14598172, 1735445, 18406340, 1988962, 2351134, 2355017, 6361812, 7892212, 8132483.
- L-carnitine [endoplasmic reticulum] + oleate [cytosol] <-> L-carnitine [cytosol] + oleate [endoplasmic reticulum]. Utilized Transport, no gene assigned. PMID 17466261.
- L-carnitine [endoplasmic reticulum] + stearidonic acid [cytosol] <-> L-carnitine [cytosol] + stearidonic acid [endoplasmic reticulum]. Utilized Transport, no gene assigned. PMID 17466261.
- L-carnitine [endoplasmic reticulum] + linoleate [cytosol] <-> L-carnitine [cytosol] + linoleate [endoplasmic reticulum]. Utilized Transport, no gene assigned. PMID 17466261.
- gamma-linolenate [endoplasmic reticulum] + L-carnitine [cytosol] -> gamma-linolenate [cytosol] + L-carnitine [endoplasmic reticulum]. Utilized Transport, no gene assigned. PMID 17466261.
- ATP [cytosol] + gamma-linolenate [cytosol] + H2O [cytosol] -> ADP [cytosol] + gamma-linolenate [extracellular] + H+ [cytosol] + Pi [cytosol]. HMR_0403, encoded by ENSIPUG00000006410 or ENSIPUG00000017069. PMID 16858612.
- gamma-linolenate [extracellular] -> gamma-linolenate [cytosol]. HMR_0400, encoded by ENSIPUG00000000053 or ENSIPUG00000001370 or ENSIPUG00000003359 or ENSIPUG00000003380 or ENSIPUG00000004406 or ENSIPUG00000005561 or ENSIPUG00000006790 or ENSIPUG00000009571 or ENSIPUG00000012439 or ENSIPUG00000018144 or ENSIPUG00000020449 or ENSIPUG00000020525 or ENSIPUG00000022325 or ENSIPUG00000023125 or ENSIPUG00000024061 or ENSIPUG00000024330 or ENSIPUG00000025055. PMID 12883891, 12856180, 11023036, 1554704, 18021224, 4553030, 793184, 8725559, 8781017, 12739169.
- L-carnitine [endoplasmic reticulum] + palmitolate [cytosol] <-> L-carnitine [cytosol] + palmitolate [endoplasmic reticulum]. Utilized Transport, no gene assigned. PMID 17466261.
- L-carnitine [cytosol] + linolenate [endoplasmic reticulum] -> L-carnitine [endoplasmic reticulum] + linolenate [cytosol]. Utilized Transport, no gene assigned. PMID 17466261.
- ATP [cytosol] + H2O [cytosol] + linolenate [cytosol] -> ADP [cytosol] + H+ [cytosol] + linolenate [extracellular] + Pi [cytosol]. HMR_0351, encoded by ENSIPUG00000006410 or ENSIPUG00000017069. PMID 16858612.
- linolenate [extracellular] -> linolenate [cytosol]. HMR_0348, encoded by ENSIPUG00000000053 or ENSIPUG00000001370 or ENSIPUG00000003359 or ENSIPUG00000003380 or ENSIPUG00000004406 or ENSIPUG00000005561 or ENSIPUG00000006790 or ENSIPUG00000009571 or ENSIPUG00000012439 or ENSIPUG00000018144 or ENSIPUG00000020449 or ENSIPUG00000020525 or ENSIPUG00000022325 or ENSIPUG00000023125 or ENSIPUG00000024061 or ENSIPUG00000024330 or ENSIPUG00000025055. PMID 12883891, 12856180, 11023036, 1554704, 18021224, 4553030, 793184, 8725559, 8781017, 12739169.
- dihomo-gamma-linolenate [endoplasmic reticulum] + L-carnitine [cytosol] -> dihomo-gamma-linolenate [cytosol] + L-carnitine [endoplasmic reticulum]. Utilized Transport, no gene assigned. PMID 17466261.
- ATP [cytosol] + dihomo-gamma-linolenate [cytosol] + H2O [cytosol] -> ADP [cytosol] + dihomo-gamma-linolenate [extracellular] + H+ [cytosol] + Pi [cytosol]. HMR_0407, encoded by ENSIPUG00000006410 or ENSIPUG00000017069. PMID 16858612.
- dihomo-gamma-linolenate [extracellular] -> dihomo-gamma-linolenate [cytosol]. HMR_0404, encoded by ENSIPUG00000000053 or ENSIPUG00000001370 or ENSIPUG00000003359 or ENSIPUG00000003380 or ENSIPUG00000004406 or ENSIPUG00000005561 or ENSIPUG00000006790 or ENSIPUG00000009571 or ENSIPUG00000012439 or ENSIPUG00000018144 or ENSIPUG00000020449 or ENSIPUG00000020525 or ENSIPUG00000022325 or ENSIPUG00000023125 or ENSIPUG00000024061 or ENSIPUG00000024330 or ENSIPUG00000025055. PMID 12856180, 12883891, 11023036, 1554704, 18021224, 4553030, 793184, 8725559, 8781017, 12739169.
- 2 oleate [cytosol] <-> 2 oleate [endoplasmic reticulum]. Transport of Octadecenoyl Coeznyme A into the Enterocytes, encoded by ENSIPUG00000025055. PMID 9555061, 9054409, 9082452.
- palmitolate [extracellular] -> palmitolate [cytosol]. HMR_0225, encoded by ENSIPUG00000000053 or ENSIPUG00000001370 or ENSIPUG00000003359 or ENSIPUG00000003380 or ENSIPUG00000004406 or ENSIPUG00000005561 or ENSIPUG00000006790 or ENSIPUG00000009571 or ENSIPUG00000012439 or ENSIPUG00000018144 or ENSIPUG00000020449 or ENSIPUG00000020525 or ENSIPUG00000022325 or ENSIPUG00000023125 or ENSIPUG00000024061 or ENSIPUG00000024330 or ENSIPUG00000025055. PMID 12856180, 12883891, 11023036, 1554704, 18021224, 4553030, 793184, 8725559, 8781017, 12739169.
- ATP [cytosol] + H2O [cytosol] + palmitolate [cytosol] -> ADP [cytosol] + H+ [cytosol] + palmitolate [extracellular] + Pi [cytosol]. HMR_0231, encoded by ENSIPUG00000006410 or ENSIPUG00000017069. PMID 16858612.
- palmitate [endoplasmic reticulum] -> palmitate [cytosol]. Palmitate Er Export, no gene assigned.
- ATP [cytosol] + H2O [cytosol] + palmitate [cytosol] -> ADP [cytosol] + H+ [cytosol] + palmitate [extracellular] + Pi [cytosol]. HMR_0224, encoded by ENSIPUG00000006410 or ENSIPUG00000017069. PMID 16858612.
- palmitate [extracellular] -> palmitate [cytosol]. HMR_0216, encoded by ENSIPUG00000000053 or ENSIPUG00000001370 or ENSIPUG00000003359 or ENSIPUG00000003380 or ENSIPUG00000004406 or ENSIPUG00000005561 or ENSIPUG00000006790 or ENSIPUG00000009571 or ENSIPUG00000012439 or ENSIPUG00000018144 or ENSIPUG00000020449 or ENSIPUG00000020525 or ENSIPUG00000022325 or ENSIPUG00000023125 or ENSIPUG00000024061 or ENSIPUG00000024330 or ENSIPUG00000025055. PMID 12883891, 12856180, 11023036, 1554704, 18021224, 4553030, 793184, 8725559, 8781017, 12739169.
- ATP [cytosol] + H2O [cytosol] + palmitate [cytosol] -> ADP [cytosol] + H+ [cytosol] + palmitate [peroxisome] + Pi [cytosol]. ATP-Binding Cassette (ABC) Tcdb:3.A.1.203.3, encoded by ENSIPUG00000012423. PMID 18619829.
- palmitate [peroxisome] -> palmitate [cytosol]. HMR_9678, no gene assigned.
- Na+ [extracellular] + palmitate [extracellular] -> Na+ [cytosol] + palmitate [cytosol]. HMR_8939 (EC 6.2.1.-), encoded by ENSIPUG00000003359 or ENSIPUG00000003380 or ENSIPUG00000006790 or ENSIPUG00000020449.
- ATP [cytosol] + CoA [cytosol] + palmitate [extracellular] -> AMP [cytosol] + palmitoyl-CoA [cytosol] + PPi [cytosol]. Transport of Hexadecanoate (EC 6.2.1.3), encoded by ENSIPUG00000020449. PMID 10518211, 20086080, 12856180.
- ATP [cytosol] + H2O [cytosol] + palmitoyl-CoA [cytosol] -> ADP [cytosol] + H+ [cytosol] + palmitoyl-CoA [peroxisome] + Pi [cytosol]. HMR_3011, encoded by ENSIPUG00000000367 or ENSIPUG00000009533 or ENSIPUG00000011661 or ENSIPUG00000011713 or ENSIPUG00000012200 or ENSIPUG00000012302 or ENSIPUG00000012423 or ENSIPUG00000013022 or ENSIPUG00000013218 or ENSIPUG00000014501 or ENSIPUG00000019496 or ENSIPUG00000019597. PMID 18619829.
- palmitoyl-CoA [cytosol] <-> palmitoyl-CoA [peroxisome]. Fatty Acid Intracellular Transport, no gene assigned.
- 2 palmitoyl-CoA [cytosol] <-> 2 palmitoyl-CoA [endoplasmic reticulum]. Transport of Palmitoyl Coenzyme A, encoded by ENSIPUG00000025055. PMID 9555061, 9054409, 9082452.
- arachidonate [cytosol] + ATP [cytosol] + H2O [cytosol] -> ADP [cytosol] + arachidonate [peroxisome] + H+ [cytosol] + Pi [cytosol]. ATP-Binding Cassette (ABC) Tcdb:3.A.1.203.3, encoded by ENSIPUG00000012423. PMID 18619829.
- arachidonate [extracellular] + Na+ [extracellular] -> arachidonate [cytosol] + Na+ [cytosol]. HMR_8943 (EC 6.2.1.-), encoded by ENSIPUG00000003359 or ENSIPUG00000003380 or ENSIPUG00000006790 or ENSIPUG00000020449.
- arachidonate [extracellular] + ATP [cytosol] + CoA [cytosol] -> AMP [cytosol] + arachidonyl-CoA [cytosol] + PPi [cytosol]. Arachidonate (N-C18:1) Transport by FATP, encoded by ENSIPUG00000006790 or ENSIPUG00000020449.
- arachidonyl-CoA [cytosol] + ATP [cytosol] + H2O [cytosol] -> ADP [cytosol] + arachidonyl-CoA [peroxisome] + H+ [cytosol] + Pi [cytosol]. HMR_3014, encoded by ENSIPUG00000000367 or ENSIPUG00000009533 or ENSIPUG00000011661 or ENSIPUG00000011713 or ENSIPUG00000012200 or ENSIPUG00000012302 or ENSIPUG00000012423 or ENSIPUG00000013022 or ENSIPUG00000013218 or ENSIPUG00000014501 or ENSIPUG00000019496 or ENSIPUG00000019597. PMID 18619829.
- arachidonyl-CoA [cytosol] <-> arachidonyl-CoA [peroxisome]. Fatty Acid Intracellular Transport (EC 2.3.1.21), no gene assigned.
- GSH [cytosol] + HCO3- [cytosol] + LTD4 [extracellular] <-> GSH [extracellular] + HCO3- [extracellular] + LTD4 [cytosol]. HMR_6219, encoded by ENSIPUG00000014975. PMID 11076394, 11076396, 14579113.
- 20-hydroxy-arachidonate [cytosol] + GSH [extracellular] + HCO3- [extracellular] <-> 20-hydroxy-arachidonate [extracellular] + GSH [cytosol] + HCO3- [cytosol]. HMR_6220, encoded by ENSIPUG00000014975. PMID 11076394, 11076396, 14579113.
- 20-hydroxy-arachidonate [cytosol] <-> 20-hydroxy-arachidonate [extracellular]. HMR_6252, no gene assigned. PMID 12883891, 12856180, 11023036, 1554704, 18021224, 4553030, 793184, 8725559, 8781017, 12739169.
- ATP [cytosol] + GSH [cytosol] + H2O [cytosol] -> ADP [cytosol] + GSH [mitochondria] + H+ [cytosol] + Pi [cytosol]. HMR_8771, no gene assigned.
- AKG [cytosol] + GSH [mitochondria] <-> AKG [mitochondria] + GSH [cytosol]. HMR_6391, encoded by ENSIPUG00000020802. PMID 15845418.
- AKG [cytosol] + L-2-aminoadipate [mitochondria] <-> AKG [mitochondria] + L-2-aminoadipate [cytosol]. HMR_8022, encoded by ENSIPUG00000023687.
- 2-oxoadipate [cytosol] + AKG [mitochondria] <-> 2-oxoadipate [mitochondria] + AKG [cytosol]. HMR_4237, encoded by ENSIPUG00000023687. PMID 14598172.
- AKG [cytosol] + cimetidine [extracellular] -> AKG [extracellular] + cimetidine [cytosol]. HMR_9588, encoded by ENSIPUG00000003272 or ENSIPUG00000003286 or ENSIPUG00000019012 or ENSIPUG00000021152 or ENSIPUG00000021676.
- AKG [extracellular] + Na+ [extracellular] -> AKG [cytosol] + Na+ [cytosol]. HMR_4933, encoded by ENSIPUG00000022393. PMID 11287335, 11327718.
- AKG [cytosol] + pyruvate [extracellular] <-> AKG [extracellular] + pyruvate [cytosol]. HMR_6014, encoded by ENSIPUG00000000700 or ENSIPUG00000001030 or ENSIPUG00000001384 or ENSIPUG00000004300 or ENSIPUG00000004419 or ENSIPUG00000005539 or ENSIPUG00000011838 or ENSIPUG00000012811 or ENSIPUG00000014470 or ENSIPUG00000023555 or ENSIPUG00000023559. PMID 12739169.
- AKG [extracellular] + 3 Na+ [extracellular] -> AKG [cytosol] + 3 Na+ [cytosol]. HMR_5992, encoded by ENSIPUG00000005823. PMID 12739168, 12915942.
- acetate [extracellular] + AKG [cytosol] <-> acetate [cytosol] + AKG [extracellular]. HMR_6022, encoded by ENSIPUG00000000700 or ENSIPUG00000001030 or ENSIPUG00000001384 or ENSIPUG00000004300 or ENSIPUG00000004419 or ENSIPUG00000005539 or ENSIPUG00000011838 or ENSIPUG00000012811 or ENSIPUG00000014470 or ENSIPUG00000023555 or ENSIPUG00000023559. PMID 12739169.
- acetate [cytosol] + acetoacetate [extracellular] <-> acetate [extracellular] + acetoacetate [cytosol]. HMR_6001, encoded by ENSIPUG00000000700 or ENSIPUG00000001030 or ENSIPUG00000001384 or ENSIPUG00000004300 or ENSIPUG00000004419 or ENSIPUG00000005539 or ENSIPUG00000011838 or ENSIPUG00000012811 or ENSIPUG00000014470 or ENSIPUG00000023555 or ENSIPUG00000023559. PMID 12739169.
- acetate [extracellular] + Na+ [extracellular] -> acetate [cytosol] + Na+ [cytosol]. HMR_4934, no gene assigned. PMID 12107270, 12739169, 12829793, 17245649, 18375207, 8476015, 8557697, 9786900.
- 2-hydroxybutyrate [cytosol] + acetate [extracellular] <-> 2-hydroxybutyrate [extracellular] + acetate [cytosol]. HMR_6008, encoded by ENSIPUG00000000700 or ENSIPUG00000001030 or ENSIPUG00000001384 or ENSIPUG00000004300 or ENSIPUG00000004419 or ENSIPUG00000005539 or ENSIPUG00000011838 or ENSIPUG00000012811 or ENSIPUG00000014470 or ENSIPUG00000023555 or ENSIPUG00000023559. PMID 12739169.
- 2-hydroxybutyrate [cytosol] + acetoacetate [extracellular] <-> 2-hydroxybutyrate [extracellular] + acetoacetate [cytosol]. HMR_6006, encoded by ENSIPUG00000000700 or ENSIPUG00000001030 or ENSIPUG00000001384 or ENSIPUG00000004300 or ENSIPUG00000004419 or ENSIPUG00000005539 or ENSIPUG00000011838 or ENSIPUG00000012811 or ENSIPUG00000014470 or ENSIPUG00000023555 or ENSIPUG00000023559. PMID 12739169.
- 2-hydroxybutyrate [cytosol] + pyruvate [extracellular] <-> 2-hydroxybutyrate [extracellular] + pyruvate [cytosol]. HMR_6007, encoded by ENSIPUG00000000700 or ENSIPUG00000001030 or ENSIPUG00000001384 or ENSIPUG00000004300 or ENSIPUG00000004419 or ENSIPUG00000005539 or ENSIPUG00000011838 or ENSIPUG00000012811 or ENSIPUG00000014470 or ENSIPUG00000023555 or ENSIPUG00000023559. PMID 12739169.
- 2-hydroxybutyrate [cytosol] + formate [extracellular] <-> 2-hydroxybutyrate [extracellular] + formate [cytosol]. HMR_6009, encoded by ENSIPUG00000000700 or ENSIPUG00000001030 or ENSIPUG00000001384 or ENSIPUG00000004300 or ENSIPUG00000004419 or ENSIPUG00000005539 or ENSIPUG00000011838 or ENSIPUG00000012811 or ENSIPUG00000014470 or ENSIPUG00000023555 or ENSIPUG00000023559. PMID 12739169.
- 2-hydroxybutyrate [cytosol] + propanoate [extracellular] <-> 2-hydroxybutyrate [extracellular] + propanoate [cytosol]. HMR_6010, encoded by ENSIPUG00000000700 or ENSIPUG00000001030 or ENSIPUG00000001384 or ENSIPUG00000004300 or ENSIPUG00000004419 or ENSIPUG00000005539 or ENSIPUG00000011838 or ENSIPUG00000012811 or ENSIPUG00000014470 or ENSIPUG00000023555 or ENSIPUG00000023559. PMID 12739169.
- 2-hydroxybutyrate [cytosol] + L-lactate [extracellular] <-> 2-hydroxybutyrate [extracellular] + L-lactate [cytosol]. HMR_6011, encoded by ENSIPUG00000000700 or ENSIPUG00000001030 or ENSIPUG00000001384 or ENSIPUG00000004300 or ENSIPUG00000004419 or ENSIPUG00000005539 or ENSIPUG00000011838 or ENSIPUG00000012811 or ENSIPUG00000014470 or ENSIPUG00000023555 or ENSIPUG00000023559. PMID 12739169.
- 2-hydroxybutyrate [cytosol] + butyrate [extracellular] <-> 2-hydroxybutyrate [extracellular] + butyrate [cytosol]. HMR_6012, encoded by ENSIPUG00000000700 or ENSIPUG00000001030 or ENSIPUG00000001384 or ENSIPUG00000004300 or ENSIPUG00000004419 or ENSIPUG00000005539 or ENSIPUG00000011838 or ENSIPUG00000012811 or ENSIPUG00000014470 or ENSIPUG00000023555 or ENSIPUG00000023559. PMID 12739169.
- 2-hydroxybutyrate [cytosol] + retinoate [extracellular] <-> 2-hydroxybutyrate [extracellular] + retinoate [cytosol]. HMR_6013, encoded by ENSIPUG00000000700 or ENSIPUG00000001030 or ENSIPUG00000001384 or ENSIPUG00000004300 or ENSIPUG00000004419 or ENSIPUG00000005539 or ENSIPUG00000011838 or ENSIPUG00000012811 or ENSIPUG00000014470 or ENSIPUG00000023555 or ENSIPUG00000023559. PMID 12739169.
- 2-hydroxybutyrate [cytosol] + AKG [extracellular] <-> 2-hydroxybutyrate [extracellular] + AKG [cytosol]. HMR_6030, encoded by ENSIPUG00000000700 or ENSIPUG00000001030 or ENSIPUG00000001384 or ENSIPUG00000004300 or ENSIPUG00000004419 or ENSIPUG00000005539 or ENSIPUG00000011838 or ENSIPUG00000012811 or ENSIPUG00000014470 or ENSIPUG00000023555 or ENSIPUG00000023559. PMID 12739169.
- (R)-3-hydroxybutanoate [cytosol] + 2-hydroxybutyrate [extracellular] <-> (R)-3-hydroxybutanoate [extracellular] + 2-hydroxybutyrate [cytosol]. HMR_6054, encoded by ENSIPUG00000000700 or ENSIPUG00000001030 or ENSIPUG00000001384 or ENSIPUG00000004300 or ENSIPUG00000004419 or ENSIPUG00000005539 or ENSIPUG00000011838 or ENSIPUG00000012811 or ENSIPUG00000014470 or ENSIPUG00000023555 or ENSIPUG00000023559. PMID 12739169.
- (R)-3-hydroxybutanoate [extracellular] + H+ [extracellular] -> (R)-3-hydroxybutanoate [cytosol] + H+ [cytosol]. HMR_5018, encoded by ENSIPUG00000000700 or ENSIPUG00000001030 or ENSIPUG00000001384 or ENSIPUG00000004300 or ENSIPUG00000004419 or ENSIPUG00000005539 or ENSIPUG00000011838 or ENSIPUG00000012811 or ENSIPUG00000014470 or ENSIPUG00000023555 or ENSIPUG00000023559. PMID 12739169, 18305372.
- (R)-3-hydroxybutanoate [cytosol] + pyruvate [extracellular] <-> (R)-3-hydroxybutanoate [extracellular] + pyruvate [cytosol]. HMR_6021, encoded by ENSIPUG00000000700 or ENSIPUG00000001030 or ENSIPUG00000001384 or ENSIPUG00000004300 or ENSIPUG00000004419 or ENSIPUG00000005539 or ENSIPUG00000011838 or ENSIPUG00000012811 or ENSIPUG00000014470 or ENSIPUG00000023555 or ENSIPUG00000023559. PMID 12739169.
- (R)-3-hydroxybutanoate [cytosol] + AKG [extracellular] <-> (R)-3-hydroxybutanoate [extracellular] + AKG [cytosol]. HMR_6029, encoded by ENSIPUG00000000700 or ENSIPUG00000001030 or ENSIPUG00000001384 or ENSIPUG00000004300 or ENSIPUG00000004419 or ENSIPUG00000005539 or ENSIPUG00000011838 or ENSIPUG00000012811 or ENSIPUG00000014470 or ENSIPUG00000023555 or ENSIPUG00000023559. PMID 12739169.